A KEGG organism pathway
Organism: Marisediminicola antarctica (Prokaryotes > Bacteria > Actinomycetota > Marisediminicola)
Genes are placed on KEGG's reference pathway by orthology. The organism may not use every step.

Reactions
* Daidzin => Daidzein. Daidzin + H2O <=> Daidzein + beta-D-Glucose (R13051, EC 3.2.1.21). Catalysed by beta-glucosidase: BHD05_00545, BHD05_01120, BHD05_06490.
* Genistin => Genistein. Genistin + H2O <=> Genistein + beta-D-Glucose (R13052, EC 3.2.1.21). Catalysed by beta-glucosidase: BHD05_00545, BHD05_01120, BHD05_06490.
* Isoquercitrin => Quercetin. Isoquercitrin + H2O <=> Quercetin + beta-D-Glucose (R13065, EC 3.2.1.21). Catalysed by beta-glucosidase: BHD05_00545, BHD05_01120, BHD05_06490.
* Naringenin 7-O-beta-D-glucoside => Naringenin. Naringenin 7-O-beta-D-glucoside + H2O <=> Naringenin + beta-D-Glucose (R13081, EC 3.2.1.21). Catalysed by beta-glucosidase: BHD05_00545, BHD05_01120, BHD05_06490.

The pathway described above: Degradation of flavonoids - Marisediminicola antarctica
KEGG pathway mant00946
Class: Metabolism > Biosynthesis of other secondary metabolites

Flavonoids are polyphenolic compounds with the C6-C3-C6 skeleton structure. Natural flavonoids, including their O-glycoside and C-glycoside forms, are synthesized as plant secondary metabolites and thus ubiquitously found in foods of plant origin. Because of the potential health benefits of dietary flavonoids, there has been much interest in characterizing the involvement of gut microbiome and identifying key metabolites and their interactions. For example, equol metabolized from soy products is known to have estrogenic activity.
